Chorismate biosynthesis in Thermus parvatiensis

Class: Metabolic intermediate biosynthesis. Proteins placed by automatic annotation (unreviewed entries).

Sub-pathway: chorismate from D-erythrose 4-phosphate and phosphoenolpyruvate
Step 2 of 7: 3-dehydroquinate synthase (EC 4.2.3.4). Genes: aroB (AV541_03800, A0A0X8D7N2)
  7-phospho-2-dehydro-3-deoxy-D-arabino-heptonate = 3-dehydroquinate + phosphate [RHEA:21968]
Step 3 of 7: 3-dehydroquinate dehydratase (EC 4.2.1.10). Genes: aroQ (RLTM_07618, H7GH11)
  3-dehydroquinate = 3-dehydroshikimate + H2O [RHEA:21096]
Step 4 of 7: shikimate dehydrogenase (NADP(+)) (EC 1.1.1.25). Genes: aroE (RLTM_06331, H7GGF1)
  shikimate + NADP(+) = 3-dehydroshikimate + NADPH + H(+) [RHEA:17737]
Step 5 of 7: shikimate kinase (EC 2.7.1.71). Genes: aroK (RLTM_07807, H7GH42), aroK (AV541_03805, A0A0X8D7R3)
  shikimate + ATP = 3-phosphoshikimate + ADP + H(+) [RHEA:13121]
Step 6 of 7: 3-phosphoshikimate 1-carboxyvinyltransferase (EC 2.5.1.19). Genes: aroA (RLTM_03811, H7GF72), aroA (AV541_08430, A0A0X8D8Q5)
  3-phosphoshikimate + phosphoenolpyruvate = 5-O-(1-carboxyvinyl)-3-phosphoshikimate + phosphate [RHEA:21256]
Step 7 of 7: chorismate synthase (EC 4.2.3.5). Genes: aroC (RLTM_07802, H7GH41), aroC (AV541_03810, A0A0X8D8M3)
  5-O-(1-carboxyvinyl)-3-phosphoshikimate = chorismate + phosphate [RHEA:21020]

Not placed at a step:
Other members. Genes: aroQ (AV541_03975, A0A109QJM1)
